XMP biosynthesis via de novo pathway in Methylophilus rhizosphaerae

Class: Purine metabolism. Proteins placed by automatic annotation (unreviewed entries).

Sub-pathway: XMP from IMP
Step 1 of 1: IMP dehydrogenase (EC 1.1.1.205). Genes: guaB (SAMN05192566_0992, A0A1G9B558)
  IMP + NAD(+) + H2O = XMP + NADH + H(+) [RHEA:11708]
